Riboflavin biosynthesis in Flavobacterium flevense

Class: Cofactor biosynthesis. Proteins placed by automatic annotation (unreviewed entries).

Sub-pathway: 2-hydroxy-3-oxobutyl phosphate from D-ribulose 5-phosphate
Step 1 of 1: 3,4-dihydroxy-2-butanone-4-phosphate synthase (EC 4.1.99.12). Genes: ribBA (FFL01_17940, A0A4Y4AVJ6)
  D-ribulose 5-phosphate = (2S)-2-hydroxy-3-oxobutyl phosphate + formate + H(+) [RHEA:18457]

Sub-pathway: 5-amino-6-(D-ribitylamino)uracil from GTP
Step 2 of 4: diaminohydroxyphosphoribosylaminopyrimidine deaminase (EC 3.5.4.26); 5-amino-6-(5-phosphoribosylamino)uracil reductase (EC 1.1.1.193). Genes: ribD (FFL01_31740, A0A4Y4AZB7)
  2,5-diamino-6-hydroxy-4-(5-phosphoribosylamino)-pyrimidine + H2O + H(+) = 5-amino-6-(5-phospho-D-ribosylamino)uracil + NH4(+) [RHEA:21868]
  5-amino-6-(5-phospho-D-ribitylamino)uracil + NADP(+) = 5-amino-6-(5-phospho-D-ribosylamino)uracil + NADPH + H(+) [RHEA:17845]

Sub-pathway: riboflavin from 2-hydroxy-3-oxobutyl phosphate and 5-amino-6-(D-ribitylamino)uracil
Step 1 of 2: 6,7-dimethyl-8-ribityllumazine synthase (EC 2.5.1.78). Genes: ribH (FFL01_12640, A0A4Y4AU39)
  (2S)-2-hydroxy-3-oxobutyl phosphate + 5-amino-6-(D-ribitylamino)uracil = 6,7-dimethyl-8-(1-D-ribityl)lumazine + phosphate + 2 H2O + H(+) [RHEA:26152]
